ORUFI01G43070 targets (part 2 of 7)
Oryza rufipogon, PlantRegMap

Method: promoter scan with the factor's binding motif, no further support

Genes with the motif in their promoter, continued:
ORUFI01G47910, ORUFI01G47940, ORUFI01G47970, ORUFI01G47990, ORUFI01G48010, ORUFI01G48020, ORUFI01G48060, ORUFI01G48110, ORUFI01G48130, ORUFI01G48150, ORUFI01G48170, ORUFI01G48190, ORUFI01G48200, ORUFI01G48220, ORUFI01G48230, ORUFI01G48240, ORUFI01G48260, ORUFI01G48280, ORUFI01G48290, ORUFI01G48320, ORUFI01G48350, ORUFI01G48370, ORUFI01G48440, ORUFI01G48450, ORUFI01G48470,
ORUFI01G48480, ORUFI01G48490, ORUFI01G48510, ORUFI01G48530, ORUFI01G48570, ORUFI01G48580, ORUFI01G48670, ORUFI01G48680, ORUFI01G48700, ORUFI01G48720, ORUFI01G48730, ORUFI01G48750, ORUFI01G48760, ORUFI01G48770, ORUFI01G48800, ORUFI01G48840, ORUFI01G48850, ORUFI01G48860, ORUFI01G48930, ORUFI01G49020, ORUFI01G49050, ORUFI01G49060, ORUFI01G49070, ORUFI01G49120, ORUFI01G49130,
ORUFI01G49140, ORUFI01G49150, ORUFI01G49180, ORUFI01G49190, ORUFI01G49260, ORUFI01G49280, ORUFI01G49290, ORUFI01G49300, ORUFI01G49330, ORUFI01G49360, ORUFI01G49380, ORUFI01G49390, ORUFI01G49430, ORUFI02G00010, ORUFI02G00030, ORUFI02G00110, ORUFI02G00130, ORUFI02G00170, ORUFI02G00180, ORUFI02G00220, ORUFI02G00270, ORUFI02G00280, ORUFI02G00330, ORUFI02G00340, ORUFI02G00350,
ORUFI02G00450, ORUFI02G00500, ORUFI02G00520, ORUFI02G00540, ORUFI02G00560, ORUFI02G00570, ORUFI02G00580, ORUFI02G00590, ORUFI02G00630, ORUFI02G00680, ORUFI02G00690, ORUFI02G00720, ORUFI02G00740, ORUFI02G00760, ORUFI02G00770, ORUFI02G00780, ORUFI02G00810, ORUFI02G00820, ORUFI02G00830, ORUFI02G00840, ORUFI02G00870, ORUFI02G00880, ORUFI02G00930, ORUFI02G00940, ORUFI02G00950,
ORUFI02G01020, ORUFI02G01030, ORUFI02G01050, ORUFI02G01060, ORUFI02G01090, ORUFI02G01100, ORUFI02G01110, ORUFI02G01130, ORUFI02G01140, ORUFI02G01160, ORUFI02G01180, ORUFI02G01200, ORUFI02G01220, ORUFI02G01250, ORUFI02G01260, ORUFI02G01270, ORUFI02G01310, ORUFI02G01320, ORUFI02G01360, ORUFI02G01380, ORUFI02G01410, ORUFI02G01460, ORUFI02G01470, ORUFI02G01480, ORUFI02G01490,
ORUFI02G01520, ORUFI02G01560, ORUFI02G01570, ORUFI02G01580, ORUFI02G01590, ORUFI02G01610, ORUFI02G01620, ORUFI02G01670, ORUFI02G01680, ORUFI02G01690, ORUFI02G01710, ORUFI02G01720, ORUFI02G01740, ORUFI02G01750, ORUFI02G01760, ORUFI02G01790, ORUFI02G01800, ORUFI02G01810, ORUFI02G01830, ORUFI02G01860, ORUFI02G01870, ORUFI02G01880, ORUFI02G01890, ORUFI02G01930, ORUFI02G01960,
ORUFI02G02000, ORUFI02G02080, ORUFI02G02110, ORUFI02G02130, ORUFI02G02140, ORUFI02G02160, ORUFI02G02190, ORUFI02G02200, ORUFI02G02210, ORUFI02G02240, ORUFI02G02270, ORUFI02G02280, ORUFI02G02330, ORUFI02G02360, ORUFI02G02380, ORUFI02G02400, ORUFI02G02410, ORUFI02G02440, ORUFI02G02450, ORUFI02G02480, ORUFI02G02490, ORUFI02G02500, ORUFI02G02510, ORUFI02G02520, ORUFI02G02550,
ORUFI02G02580, ORUFI02G02590, ORUFI02G02610, ORUFI02G02650, ORUFI02G02690, ORUFI02G02700, ORUFI02G02710, ORUFI02G02740, ORUFI02G02760, ORUFI02G02780, ORUFI02G02810, ORUFI02G02820, ORUFI02G02920, ORUFI02G02930, ORUFI02G02940, ORUFI02G02970, ORUFI02G02980, ORUFI02G02990, ORUFI02G03010, ORUFI02G03020, ORUFI02G03040, ORUFI02G03050, ORUFI02G03060, ORUFI02G03140, ORUFI02G03150,
ORUFI02G03200, ORUFI02G03210, ORUFI02G03230, ORUFI02G03250, ORUFI02G03300, ORUFI02G03310, ORUFI02G03320, ORUFI02G03330, ORUFI02G03370, ORUFI02G03470, ORUFI02G03480, ORUFI02G03510, ORUFI02G03520, ORUFI02G03530, ORUFI02G03550, ORUFI02G03600, ORUFI02G03610, ORUFI02G03630, ORUFI02G03650, ORUFI02G03700, ORUFI02G03720, ORUFI02G03740, ORUFI02G03760, ORUFI02G03840, ORUFI02G03870,
ORUFI02G03920, ORUFI02G03930, ORUFI02G03960, ORUFI02G04040, ORUFI02G04050, ORUFI02G04070, ORUFI02G04090, ORUFI02G04100, ORUFI02G04120, ORUFI02G04130, ORUFI02G04160, ORUFI02G04200, ORUFI02G04270, ORUFI02G04300, ORUFI02G04320, ORUFI02G04350, ORUFI02G04430, ORUFI02G04480, ORUFI02G04540, ORUFI02G04560, ORUFI02G04600, ORUFI02G04610, ORUFI02G04660, ORUFI02G04680, ORUFI02G04700,
ORUFI02G04770, ORUFI02G04780, ORUFI02G04790, ORUFI02G04810, ORUFI02G04850, ORUFI02G04910, ORUFI02G04920, ORUFI02G05000, ORUFI02G05020, ORUFI02G05030, ORUFI02G05040, ORUFI02G05070, ORUFI02G05080, ORUFI02G05110, ORUFI02G05120, ORUFI02G05170, ORUFI02G05180, ORUFI02G05240, ORUFI02G05270, ORUFI02G05290, ORUFI02G05350, ORUFI02G05370, ORUFI02G05380, ORUFI02G05430, ORUFI02G05450,
ORUFI02G05460, ORUFI02G05490, ORUFI02G05510, ORUFI02G05540, ORUFI02G05550, ORUFI02G05570, ORUFI02G05590, ORUFI02G05640, ORUFI02G05650, ORUFI02G05710, ORUFI02G05740, ORUFI02G05830, ORUFI02G05860, ORUFI02G05870, ORUFI02G05880, ORUFI02G05890, ORUFI02G05900, ORUFI02G05920, ORUFI02G05930, ORUFI02G05940, ORUFI02G05950, ORUFI02G05960, ORUFI02G05980, ORUFI02G05990, ORUFI02G06050,
ORUFI02G06080, ORUFI02G06130, ORUFI02G06140, ORUFI02G06150, ORUFI02G06160, ORUFI02G06170, ORUFI02G06180, ORUFI02G06200, ORUFI02G06230, ORUFI02G06280, ORUFI02G06310, ORUFI02G06330, ORUFI02G06340, ORUFI02G06360, ORUFI02G06370, ORUFI02G06380, ORUFI02G06390, ORUFI02G06410, ORUFI02G06440, ORUFI02G06450, ORUFI02G06470, ORUFI02G06500, ORUFI02G06600, ORUFI02G06640, ORUFI02G06650,
ORUFI02G06740, ORUFI02G06750, ORUFI02G06760, ORUFI02G06780, ORUFI02G06790, ORUFI02G06800, ORUFI02G06810, ORUFI02G06830, ORUFI02G06840, ORUFI02G06850, ORUFI02G06880, ORUFI02G06920, ORUFI02G06980, ORUFI02G07020, ORUFI02G07050, ORUFI02G07060, ORUFI02G07070, ORUFI02G07080, ORUFI02G07090, ORUFI02G07110, ORUFI02G07120, ORUFI02G07140, ORUFI02G07160, ORUFI02G07180, ORUFI02G07200,
ORUFI02G07210, ORUFI02G07230, ORUFI02G07260, ORUFI02G07280, ORUFI02G07390, ORUFI02G07430, ORUFI02G07450, ORUFI02G07490, ORUFI02G07510, ORUFI02G07550, ORUFI02G07570, ORUFI02G07610, ORUFI02G07620, ORUFI02G07640, ORUFI02G07670, ORUFI02G07710, ORUFI02G07720, ORUFI02G07730, ORUFI02G07740, ORUFI02G07760, ORUFI02G07770, ORUFI02G07820, ORUFI02G07830, ORUFI02G07850, ORUFI02G07860,
ORUFI02G07870, ORUFI02G07880, ORUFI02G07890, ORUFI02G07900, ORUFI02G07980, ORUFI02G07990, ORUFI02G08000, ORUFI02G08010, ORUFI02G08070, ORUFI02G08080, ORUFI02G08100, ORUFI02G08110, ORUFI02G08130, ORUFI02G08140, ORUFI02G08160, ORUFI02G08240, ORUFI02G08300, ORUFI02G08310, ORUFI02G08430, ORUFI02G08470, ORUFI02G08530, ORUFI02G08560, ORUFI02G08580, ORUFI02G08590, ORUFI02G08600,
ORUFI02G08610, ORUFI02G08660, ORUFI02G08690, ORUFI02G08710, ORUFI02G08750, ORUFI02G08770, ORUFI02G08790, ORUFI02G08810, ORUFI02G08820, ORUFI02G08830, ORUFI02G08840, ORUFI02G08860, ORUFI02G08870, ORUFI02G08880, ORUFI02G08910, ORUFI02G08920, ORUFI02G08930, ORUFI02G08960, ORUFI02G08980, ORUFI02G09000, ORUFI02G09040, ORUFI02G09050, ORUFI02G09080, ORUFI02G09090, ORUFI02G09120,
ORUFI02G09140, ORUFI02G09260, ORUFI02G09270, ORUFI02G09280, ORUFI02G09300, ORUFI02G09310, ORUFI02G09320, ORUFI02G09330, ORUFI02G09340, ORUFI02G09360, ORUFI02G09400, ORUFI02G09420, ORUFI02G09430, ORUFI02G09450, ORUFI02G09490, ORUFI02G09520, ORUFI02G09550, ORUFI02G09600, ORUFI02G09620, ORUFI02G09630, ORUFI02G09650, ORUFI02G09700, ORUFI02G09720, ORUFI02G09750, ORUFI02G09760,
ORUFI02G09770, ORUFI02G09780, ORUFI02G09790, ORUFI02G09810, ORUFI02G09890, ORUFI02G09900, ORUFI02G09920, ORUFI02G09940, ORUFI02G09970, ORUFI02G10030, ORUFI02G10050, ORUFI02G10070, ORUFI02G10090, ORUFI02G10110, ORUFI02G10180, ORUFI02G10210, ORUFI02G10240, ORUFI02G10290, ORUFI02G10310, ORUFI02G10330, ORUFI02G10340, ORUFI02G10350, ORUFI02G10360, ORUFI02G10400, ORUFI02G10410,
ORUFI02G10430, ORUFI02G10440, ORUFI02G10450, ORUFI02G10470, ORUFI02G10480, ORUFI02G10490, ORUFI02G10500, ORUFI02G10510, ORUFI02G10520, ORUFI02G10530, ORUFI02G10540, ORUFI02G10560, ORUFI02G10570, ORUFI02G10640, ORUFI02G10650, ORUFI02G10660, ORUFI02G10670, ORUFI02G10680, ORUFI02G10700, ORUFI02G10710, ORUFI02G10730, ORUFI02G10750, ORUFI02G10760, ORUFI02G10770, ORUFI02G10890,
ORUFI02G10900, ORUFI02G10940, ORUFI02G10950, ORUFI02G10970, ORUFI02G11010, ORUFI02G11060, ORUFI02G11080, ORUFI02G11120, ORUFI02G11130, ORUFI02G11150, ORUFI02G11160, ORUFI02G11190, ORUFI02G11250, ORUFI02G11260, ORUFI02G11300, ORUFI02G11320, ORUFI02G11460, ORUFI02G11480, ORUFI02G11500, ORUFI02G11510, ORUFI02G11530, ORUFI02G11540, ORUFI02G11560, ORUFI02G11570, ORUFI02G11580,
ORUFI02G11610, ORUFI02G11650, ORUFI02G11680, ORUFI02G11740, ORUFI02G11840, ORUFI02G11860, ORUFI02G11870, ORUFI02G11900, ORUFI02G11940, ORUFI02G11970, ORUFI02G11980, ORUFI02G11990, ORUFI02G12060, ORUFI02G12070, ORUFI02G12100, ORUFI02G12110, ORUFI02G12130, ORUFI02G12140, ORUFI02G12180, ORUFI02G12210, ORUFI02G12220, ORUFI02G12240, ORUFI02G12280, ORUFI02G12320, ORUFI02G12370,
ORUFI02G12400, ORUFI02G12420, ORUFI02G12430, ORUFI02G12450, ORUFI02G12490, ORUFI02G12560, ORUFI02G12570, ORUFI02G12590, ORUFI02G12610, ORUFI02G12620, ORUFI02G12630, ORUFI02G12660, ORUFI02G12670, ORUFI02G12680, ORUFI02G12690, ORUFI02G12710, ORUFI02G12780, ORUFI02G12790, ORUFI02G12800, ORUFI02G12830, ORUFI02G12840, ORUFI02G12870, ORUFI02G12880, ORUFI02G12900, ORUFI02G12920,
ORUFI02G12950, ORUFI02G13030, ORUFI02G13050, ORUFI02G13080, ORUFI02G13090, ORUFI02G13120, ORUFI02G13140, ORUFI02G13160, ORUFI02G13200, ORUFI02G13310, ORUFI02G13320, ORUFI02G13360, ORUFI02G13370, ORUFI02G13410, ORUFI02G13420, ORUFI02G13460, ORUFI02G13550, ORUFI02G13560, ORUFI02G13570, ORUFI02G13620, ORUFI02G13670, ORUFI02G13690, ORUFI02G13700, ORUFI02G13710, ORUFI02G13720,
ORUFI02G13750, ORUFI02G13790, ORUFI02G13820, ORUFI02G13830, ORUFI02G13870, ORUFI02G13880, ORUFI02G13920, ORUFI02G13930, ORUFI02G13970, ORUFI02G14110, ORUFI02G14170, ORUFI02G14180, ORUFI02G14230, ORUFI02G14240, ORUFI02G14270, ORUFI02G14310, ORUFI02G14330, ORUFI02G14350, ORUFI02G14370, ORUFI02G14390, ORUFI02G14410, ORUFI02G14430, ORUFI02G14500, ORUFI02G14510, ORUFI02G14530,
ORUFI02G14540, ORUFI02G14560, ORUFI02G14580, ORUFI02G14590, ORUFI02G14630, ORUFI02G14680, ORUFI02G14710, ORUFI02G14720, ORUFI02G14740, ORUFI02G14770, ORUFI02G14830, ORUFI02G14850, ORUFI02G14900, ORUFI02G14910, ORUFI02G14920, ORUFI02G14980, ORUFI02G15060, ORUFI02G15090, ORUFI02G15130, ORUFI02G15150, ORUFI02G15190, ORUFI02G15250, ORUFI02G15260, ORUFI02G15280, ORUFI02G15360,
ORUFI02G15380, ORUFI02G15400, ORUFI02G15490, ORUFI02G15510, ORUFI02G15570, ORUFI02G15610, ORUFI02G15620, ORUFI02G15700, ORUFI02G15710, ORUFI02G15760, ORUFI02G15770, ORUFI02G15790, ORUFI02G15800, ORUFI02G15830, ORUFI02G15850, ORUFI02G15870, ORUFI02G15910, ORUFI02G15950, ORUFI02G16000, ORUFI02G16020, ORUFI02G16030, ORUFI02G16060, ORUFI02G16080, ORUFI02G16110, ORUFI02G16150,
ORUFI02G16190, ORUFI02G16210, ORUFI02G16220, ORUFI02G16230, ORUFI02G16250, ORUFI02G16270, ORUFI02G16310, ORUFI02G16320, ORUFI02G16330, ORUFI02G16370, ORUFI02G16440, ORUFI02G16450, ORUFI02G16500, ORUFI02G16520, ORUFI02G16540, ORUFI02G16580, ORUFI02G16610, ORUFI02G16640, ORUFI02G16650, ORUFI02G16660, ORUFI02G16700, ORUFI02G16710, ORUFI02G16730, ORUFI02G16750, ORUFI02G16760,
ORUFI02G16810, ORUFI02G16890, ORUFI02G16920, ORUFI02G16930, ORUFI02G16960, ORUFI02G16970, ORUFI02G16980, ORUFI02G16990, ORUFI02G17000, ORUFI02G17090, ORUFI02G17180, ORUFI02G17200, ORUFI02G17210, ORUFI02G17260, ORUFI02G17270, ORUFI02G17280, ORUFI02G17310, ORUFI02G17330, ORUFI02G17390, ORUFI02G17400, ORUFI02G17440, ORUFI02G17450, ORUFI02G17460, ORUFI02G17490, ORUFI02G17560,
ORUFI02G17600, ORUFI02G17620, ORUFI02G17670, ORUFI02G17700, ORUFI02G17710, ORUFI02G17760, ORUFI02G17770, ORUFI02G17780, ORUFI02G17800, ORUFI02G17810, ORUFI02G17820, ORUFI02G17830, ORUFI02G17840, ORUFI02G17860, ORUFI02G17870, ORUFI02G17910, ORUFI02G17970, ORUFI02G17980, ORUFI02G17990, ORUFI02G18020, ORUFI02G18070, ORUFI02G18100, ORUFI02G18160, ORUFI02G18180, ORUFI02G18200,
ORUFI02G18220, ORUFI02G18230, ORUFI02G18240, ORUFI02G18260, ORUFI02G18270, ORUFI02G18290, ORUFI02G18300, ORUFI02G18310, ORUFI02G18350, ORUFI02G18360, ORUFI02G18410, ORUFI02G18420, ORUFI02G18430, ORUFI02G18440, ORUFI02G18460, ORUFI02G18470, ORUFI02G18540, ORUFI02G18550, ORUFI02G18570, ORUFI02G18590, ORUFI02G18630, ORUFI02G18640, ORUFI02G18650, ORUFI02G18670, ORUFI02G18680,
ORUFI02G18690, ORUFI02G18700, ORUFI02G18720, ORUFI02G18740, ORUFI02G18760, ORUFI02G18770, ORUFI02G18810, ORUFI02G18880, ORUFI02G18900, ORUFI02G18930, ORUFI02G18970, ORUFI02G18980, ORUFI02G19020, ORUFI02G19090, ORUFI02G19100, ORUFI02G19110, ORUFI02G19120, ORUFI02G19130, ORUFI02G19140, ORUFI02G19150, ORUFI02G19230, ORUFI02G19240, ORUFI02G19270, ORUFI02G19340, ORUFI02G19350,
ORUFI02G19360, ORUFI02G19370, ORUFI02G19400, ORUFI02G19450, ORUFI02G19460, ORUFI02G19470, ORUFI02G19480, ORUFI02G19490, ORUFI02G19520, ORUFI02G19530, ORUFI02G19550, ORUFI02G19560, ORUFI02G19600, ORUFI02G19610, ORUFI02G19630, ORUFI02G19640, ORUFI02G19660, ORUFI02G19740, ORUFI02G19750, ORUFI02G19760, ORUFI02G19770, ORUFI02G19780, ORUFI02G19790, ORUFI02G19810, ORUFI02G19820,
ORUFI02G19840, ORUFI02G19850, ORUFI02G19860, ORUFI02G19900, ORUFI02G19970, ORUFI02G19980, ORUFI02G19990, ORUFI02G20000, ORUFI02G20010, ORUFI02G20040, ORUFI02G20080, ORUFI02G20110, ORUFI02G20130, ORUFI02G20140, ORUFI02G20160, ORUFI02G20170, ORUFI02G20210, ORUFI02G20230, ORUFI02G20260, ORUFI02G20290, ORUFI02G20330, ORUFI02G20350, ORUFI02G20360, ORUFI02G20420, ORUFI02G20430,
ORUFI02G20510, ORUFI02G20530, ORUFI02G20540, ORUFI02G20560, ORUFI02G20590, ORUFI02G20600, ORUFI02G20610, ORUFI02G20670, ORUFI02G20700, ORUFI02G20720, ORUFI02G20750, ORUFI02G20780, ORUFI02G20820, ORUFI02G20840, ORUFI02G20850, ORUFI02G20860, ORUFI02G20910, ORUFI02G20940, ORUFI02G21000, ORUFI02G21010, ORUFI02G21030, ORUFI02G21060, ORUFI02G21120, ORUFI02G21130, ORUFI02G21160,
ORUFI02G21210, ORUFI02G21230, ORUFI02G21240, ORUFI02G21290, ORUFI02G21300, ORUFI02G21310, ORUFI02G21340, ORUFI02G21350, ORUFI02G21390, ORUFI02G21420, ORUFI02G21440, ORUFI02G21470, ORUFI02G21480, ORUFI02G21490, ORUFI02G21500, ORUFI02G21530, ORUFI02G21540, ORUFI02G21570, ORUFI02G21590, ORUFI02G21610, ORUFI02G21620, ORUFI02G21670, ORUFI02G21680, ORUFI02G21690, ORUFI02G21720,
ORUFI02G21740, ORUFI02G21810, ORUFI02G21840, ORUFI02G21850, ORUFI02G21860, ORUFI02G21890, ORUFI02G21900, ORUFI02G21910, ORUFI02G21920, ORUFI02G21940, ORUFI02G21950, ORUFI02G21970, ORUFI02G22000, ORUFI02G22010, ORUFI02G22030, ORUFI02G22040, ORUFI02G22110, ORUFI02G22140, ORUFI02G22170, ORUFI02G22200, ORUFI02G22210, ORUFI02G22220, ORUFI02G22230, ORUFI02G22240, ORUFI02G22420,
ORUFI02G22470, ORUFI02G22530, ORUFI02G22560, ORUFI02G22580, ORUFI02G22590, ORUFI02G22630, ORUFI02G22680, ORUFI02G22700, ORUFI02G22750, ORUFI02G22770, ORUFI02G22780, ORUFI02G22840, ORUFI02G22900, ORUFI02G22910, ORUFI02G22920, ORUFI02G22960, ORUFI02G22970, ORUFI02G22980, ORUFI02G23000, ORUFI02G23010, ORUFI02G23040, ORUFI02G23050, ORUFI02G23070, ORUFI02G23090, ORUFI02G23100,
ORUFI02G23110, ORUFI02G23150, ORUFI02G23160, ORUFI02G23170, ORUFI02G23220, ORUFI02G23260, ORUFI02G23280, ORUFI02G23400, ORUFI02G23420, ORUFI02G23530, ORUFI02G23550, ORUFI02G23630, ORUFI02G23640, ORUFI02G23650, ORUFI02G23670, ORUFI02G23680, ORUFI02G23720, ORUFI02G23740, ORUFI02G23750, ORUFI02G23760, ORUFI02G23790, ORUFI02G23810, ORUFI02G23820, ORUFI02G23830, ORUFI02G23890,
ORUFI02G23900, ORUFI02G23920, ORUFI02G23940, ORUFI02G23960, ORUFI02G23970, ORUFI02G23990, ORUFI02G24020, ORUFI02G24030, ORUFI02G24070, ORUFI02G24120, ORUFI02G24150, ORUFI02G24180, ORUFI02G24330, ORUFI02G24370, ORUFI02G24390, ORUFI02G24400, ORUFI02G24420, ORUFI02G24430, ORUFI02G24470, ORUFI02G24510, ORUFI02G24550, ORUFI02G24610, ORUFI02G24640, ORUFI02G24660, ORUFI02G24680,
ORUFI02G24690, ORUFI02G24720, ORUFI02G24770, ORUFI02G24800, ORUFI02G24820, ORUFI02G24830, ORUFI02G24840, ORUFI02G24850, ORUFI02G24880, ORUFI02G24970, ORUFI02G25010, ORUFI02G25050, ORUFI02G25090, ORUFI02G25120, ORUFI02G25150, ORUFI02G25170, ORUFI02G25190, ORUFI02G25210, ORUFI02G25220, ORUFI02G25230, ORUFI02G25240, ORUFI02G25260, ORUFI02G25310, ORUFI02G25330, ORUFI02G25360,
ORUFI02G25390, ORUFI02G25440, ORUFI02G25490, ORUFI02G25550, ORUFI02G25560, ORUFI02G25570, ORUFI02G25590, ORUFI02G25660, ORUFI02G25670, ORUFI02G25700, ORUFI02G25710, ORUFI02G25720, ORUFI02G25730, ORUFI02G25750, ORUFI02G25840, ORUFI02G25850, ORUFI02G25880, ORUFI02G25890, ORUFI02G25900, ORUFI02G25990, ORUFI02G26020, ORUFI02G26040, ORUFI02G26050, ORUFI02G26080, ORUFI02G26100,
ORUFI02G26170, ORUFI02G26220, ORUFI02G26260, ORUFI02G26270, ORUFI02G26300, ORUFI02G26350, ORUFI02G26360, ORUFI02G26470, ORUFI02G26480, ORUFI02G26490, ORUFI02G26540, ORUFI02G26570, ORUFI02G26600, ORUFI02G26640, ORUFI02G26680, ORUFI02G26720, ORUFI02G26740, ORUFI02G26750, ORUFI02G26760, ORUFI02G26770, ORUFI02G26850, ORUFI02G26880, ORUFI02G26940, ORUFI02G26970, ORUFI02G27040,
ORUFI02G27090, ORUFI02G27120, ORUFI02G27160, ORUFI02G27170, ORUFI02G27230, ORUFI02G27240, ORUFI02G27270, ORUFI02G27280, ORUFI02G27330, ORUFI02G27400, ORUFI02G27410, ORUFI02G27430, ORUFI02G27460, ORUFI02G27470, ORUFI02G27480, ORUFI02G27500, ORUFI02G27510, ORUFI02G27560, ORUFI02G27570, ORUFI02G27590, ORUFI02G27600, ORUFI02G27630, ORUFI02G27670, ORUFI02G27690, ORUFI02G27850,
ORUFI02G27870, ORUFI02G27920, ORUFI02G27950, ORUFI02G27970, ORUFI02G28010, ORUFI02G28020, ORUFI02G28030, ORUFI02G28040, ORUFI02G28060, ORUFI02G28070, ORUFI02G28090, ORUFI02G28100, ORUFI02G28140, ORUFI02G28180, ORUFI02G28320, ORUFI02G28330, ORUFI02G28340, ORUFI02G28350, ORUFI02G28360, ORUFI02G28420, ORUFI02G28450, ORUFI02G28460, ORUFI02G28490, ORUFI02G28560, ORUFI02G28590,
ORUFI02G28600, ORUFI02G28620, ORUFI02G28670, ORUFI02G28740, ORUFI02G28760, ORUFI02G28770, ORUFI02G28780, ORUFI02G28840, ORUFI02G28850, ORUFI02G28860, ORUFI02G28880, ORUFI02G28930, ORUFI02G28940, ORUFI02G28980, ORUFI02G29000, ORUFI02G29070, ORUFI02G29080, ORUFI02G29100, ORUFI02G29190, ORUFI02G29220, ORUFI02G29250, ORUFI02G29270, ORUFI02G29350, ORUFI02G29360, ORUFI02G29410,
ORUFI02G29460, ORUFI02G29530, ORUFI02G29590, ORUFI02G29680, ORUFI02G29690, ORUFI02G29790, ORUFI02G29800, ORUFI02G29820, ORUFI02G29880, ORUFI02G29960, ORUFI02G29980, ORUFI02G29990, ORUFI02G30000, ORUFI02G30030, ORUFI02G30040, ORUFI02G30140, ORUFI02G30150, ORUFI02G30190, ORUFI02G30200, ORUFI02G30210, ORUFI02G30230, ORUFI02G30240, ORUFI02G30280, ORUFI02G30290, ORUFI02G30300,
ORUFI02G30310, ORUFI02G30400, ORUFI02G30410, ORUFI02G30460, ORUFI02G30470, ORUFI02G30480, ORUFI02G30490, ORUFI02G30570, ORUFI02G30610, ORUFI02G30630, ORUFI02G30640, ORUFI02G30670, ORUFI02G30690, ORUFI02G30730, ORUFI02G30750, ORUFI02G30790, ORUFI02G30820, ORUFI02G30850, ORUFI02G30890, ORUFI02G30900, ORUFI02G30910, ORUFI02G31020, ORUFI02G31070, ORUFI02G31120, ORUFI02G31140,
ORUFI02G31200, ORUFI02G31260, ORUFI02G31290, ORUFI02G31360, ORUFI02G31370, ORUFI02G31400, ORUFI02G31430, ORUFI02G31470, ORUFI02G31490, ORUFI02G31500, ORUFI02G31510, ORUFI02G31530, ORUFI02G31540, ORUFI02G31590, ORUFI02G31640, ORUFI02G31650, ORUFI02G31710, ORUFI02G31750, ORUFI02G31780, ORUFI02G31820, ORUFI02G31830, ORUFI02G31840, ORUFI02G31880, ORUFI02G31980, ORUFI02G31990,
ORUFI02G32020, ORUFI02G32030, ORUFI02G32040, ORUFI02G32080, ORUFI02G32130, ORUFI02G32170, ORUFI02G32180, ORUFI02G32200, ORUFI02G32220, ORUFI02G32230, ORUFI02G32290, ORUFI02G32330, ORUFI02G32350, ORUFI02G32360, ORUFI02G32370, ORUFI02G32380, ORUFI02G32390, ORUFI02G32430, ORUFI02G32440, ORUFI02G32450, ORUFI02G32490, ORUFI02G32500, ORUFI02G32530, ORUFI02G32560, ORUFI02G32600,
ORUFI02G32690, ORUFI02G32710, ORUFI02G32740, ORUFI02G32750, ORUFI02G32780, ORUFI02G32810, ORUFI02G32820, ORUFI02G32830, ORUFI02G32910, ORUFI02G32930, ORUFI02G32940, ORUFI02G32960, ORUFI02G32970, ORUFI02G33030, ORUFI02G33060, ORUFI02G33110, ORUFI02G33180, ORUFI02G33200, ORUFI02G33210, ORUFI02G33220, ORUFI02G33260, ORUFI02G33280, ORUFI02G33300, ORUFI02G33360, ORUFI02G33410,
ORUFI02G33420, ORUFI02G33430, ORUFI02G33450, ORUFI02G33540, ORUFI02G33600, ORUFI02G33610, ORUFI02G33640, ORUFI02G33650, ORUFI02G33680, ORUFI02G33710, ORUFI02G33740, ORUFI02G33750, ORUFI02G33760, ORUFI02G33770, ORUFI02G33860, ORUFI02G33880, ORUFI02G33920, ORUFI02G33970, ORUFI02G33990, ORUFI02G34060, ORUFI02G34120, ORUFI02G34160, ORUFI02G34180, ORUFI02G34200, ORUFI02G34300,
ORUFI02G34330, ORUFI02G34350, ORUFI02G34360, ORUFI02G34390, ORUFI02G34400, ORUFI02G34430, ORUFI02G34480, ORUFI02G34490, ORUFI02G34510, ORUFI02G34520, ORUFI02G34550, ORUFI02G34580, ORUFI02G34590, ORUFI02G34600, ORUFI02G34620, ORUFI02G34700, ORUFI02G34720, ORUFI02G34790, ORUFI02G34800, ORUFI02G34820, ORUFI02G34840, ORUFI02G34920, ORUFI02G34930, ORUFI02G34950, ORUFI02G34980,
ORUFI02G35010, ORUFI02G35020, ORUFI02G35030, ORUFI02G35070, ORUFI02G35130, ORUFI02G35140, ORUFI02G35230, ORUFI02G35270, ORUFI02G35310, ORUFI02G35320, ORUFI02G35350, ORUFI02G35380, ORUFI02G35390, ORUFI02G35410, ORUFI02G35420, ORUFI02G35440, ORUFI02G35480, ORUFI02G35490, ORUFI02G35620, ORUFI02G35630, ORUFI02G35650, ORUFI02G35680, ORUFI02G35740, ORUFI02G35760, ORUFI02G35800,
ORUFI02G35840, ORUFI02G35860, ORUFI02G35890, ORUFI02G35900, ORUFI02G35910, ORUFI02G35940, ORUFI02G35970, ORUFI02G36020, ORUFI02G36050, ORUFI02G36060, ORUFI02G36120, ORUFI02G36140, ORUFI02G36200, ORUFI02G36210, ORUFI02G36360, ORUFI02G36370, ORUFI02G36420, ORUFI02G36440, ORUFI02G36460, ORUFI02G36490, ORUFI02G36530, ORUFI02G36620, ORUFI02G36650, ORUFI02G36670, ORUFI02G36680,
ORUFI02G36690, ORUFI02G36700, ORUFI02G36750, ORUFI02G36760, ORUFI02G36830, ORUFI02G36840, ORUFI02G36850, ORUFI02G36870, ORUFI02G36890, ORUFI02G36930, ORUFI02G36960, ORUFI02G36970, ORUFI02G36980, ORUFI02G37010, ORUFI02G37030, ORUFI02G37090, ORUFI02G37130, ORUFI02G37150, ORUFI02G37160, ORUFI02G37180, ORUFI02G37190, ORUFI02G37230, ORUFI02G37240, ORUFI02G37250, ORUFI02G37320,
ORUFI02G37330, ORUFI02G37340, ORUFI02G37350, ORUFI02G37370, ORUFI02G37400, ORUFI02G37410, ORUFI02G37420, ORUFI02G37440, ORUFI02G37450, ORUFI02G37460, ORUFI02G37470, ORUFI02G37480, ORUFI02G37490, ORUFI02G37520, ORUFI02G37530, ORUFI02G37550, ORUFI02G37580, ORUFI02G37650, ORUFI02G37680, ORUFI02G37700, ORUFI02G37710, ORUFI02G37770, ORUFI02G37780, ORUFI02G37800, ORUFI02G37810,
ORUFI02G37820, ORUFI02G37830, ORUFI02G37880, ORUFI02G37890, ORUFI02G37900, ORUFI02G37910, ORUFI02G37940, ORUFI02G37950, ORUFI02G37960, ORUFI02G38000, ORUFI02G38010, ORUFI02G38020, ORUFI02G38050, ORUFI02G38060, ORUFI02G38100, ORUFI02G38120, ORUFI02G38130, ORUFI02G38180, ORUFI02G38200, ORUFI02G38220, ORUFI02G38230, ORUFI02G38260, ORUFI02G38280, ORUFI02G38290, ORUFI02G38340,
ORUFI02G38350, ORUFI02G38440, ORUFI02G38520, ORUFI02G38560, ORUFI02G38570, ORUFI02G38580, ORUFI02G38590, ORUFI02G38610, ORUFI02G38650, ORUFI02G38660, ORUFI02G38680, ORUFI02G38690, ORUFI02G38710, ORUFI02G38720, ORUFI02G38770, ORUFI02G38780, ORUFI02G38790, ORUFI02G38820, ORUFI02G38840, ORUFI02G38850, ORUFI02G38860, ORUFI02G38900, ORUFI02G38910, ORUFI02G38980, ORUFI02G39010,
ORUFI02G39030, ORUFI02G39050, ORUFI02G39090, ORUFI02G39120, ORUFI02G39130, ORUFI02G39190, ORUFI02G39200, ORUFI02G39240, ORUFI02G39280, ORUFI02G39290, ORUFI02G39340, ORUFI02G39380, ORUFI02G39430, ORUFI02G39460, ORUFI02G39470, ORUFI02G39480, ORUFI02G39490, ORUFI02G39500, ORUFI02G39510, ORUFI02G39530, ORUFI02G39540, ORUFI02G39580, ORUFI02G39610, ORUFI02G39620, ORUFI02G39640,
ORUFI02G39650, ORUFI02G39700, ORUFI02G39710, ORUFI02G39790, ORUFI02G39810, ORUFI02G39820, ORUFI02G39830, ORUFI02G39840, ORUFI02G39850, ORUFI02G39910, ORUFI02G39930, ORUFI02G39940, ORUFI02G40040, ORUFI02G40050, ORUFI02G40080, ORUFI02G40090, ORUFI02G40100, ORUFI02G40130, ORUFI02G40160, ORUFI02G40170, ORUFI02G40190, ORUFI02G40200, ORUFI02G40210, ORUFI03G00010, ORUFI03G00040,
ORUFI03G00050, ORUFI03G00060, ORUFI03G00070, ORUFI03G00110, ORUFI03G00150, ORUFI03G00180, ORUFI03G00200, ORUFI03G00250, ORUFI03G00300, ORUFI03G00470, ORUFI03G00510, ORUFI03G00520, ORUFI03G00560, ORUFI03G00580, ORUFI03G00650, ORUFI03G00670, ORUFI03G00800, ORUFI03G00820, ORUFI03G00860, ORUFI03G00870, ORUFI03G00890, ORUFI03G00940, ORUFI03G00960, ORUFI03G00970, ORUFI03G01040,
ORUFI03G01070, ORUFI03G01170, ORUFI03G01200, ORUFI03G01220, ORUFI03G01250, ORUFI03G01320, ORUFI03G01330, ORUFI03G01350, ORUFI03G01360, ORUFI03G01380, ORUFI03G01390, ORUFI03G01410, ORUFI03G01460, ORUFI03G01470, ORUFI03G01590, ORUFI03G01620, ORUFI03G01650, ORUFI03G01710, ORUFI03G01720, ORUFI03G01740, ORUFI03G01760, ORUFI03G01770, ORUFI03G01800, ORUFI03G01810, ORUFI03G01820,
ORUFI03G01840, ORUFI03G01870, ORUFI03G01880, ORUFI03G01890, ORUFI03G01900, ORUFI03G01910, ORUFI03G01940, ORUFI03G01950, ORUFI03G01970, ORUFI03G01980, ORUFI03G02010, ORUFI03G02050, ORUFI03G02060, ORUFI03G02070, ORUFI03G02080, ORUFI03G02100, ORUFI03G02120, ORUFI03G02210, ORUFI03G02230, ORUFI03G02240, ORUFI03G02250, ORUFI03G02260, ORUFI03G02270, ORUFI03G02350, ORUFI03G02360,
ORUFI03G02400, ORUFI03G02470, ORUFI03G02500, ORUFI03G02510, ORUFI03G02520, ORUFI03G02530, ORUFI03G02550, ORUFI03G02560, ORUFI03G02580, ORUFI03G02590, ORUFI03G02600, ORUFI03G02620, ORUFI03G02640, ORUFI03G02710, ORUFI03G02800, ORUFI03G02850, ORUFI03G02910, ORUFI03G02970, ORUFI03G02990, ORUFI03G03020, ORUFI03G03060, ORUFI03G03110, ORUFI03G03190, ORUFI03G03300, ORUFI03G03320,
ORUFI03G03330, ORUFI03G03410, ORUFI03G03420, ORUFI03G03470, ORUFI03G03490, ORUFI03G03500, ORUFI03G03520, ORUFI03G03530, ORUFI03G03570, ORUFI03G03600, ORUFI03G03620, ORUFI03G03630, ORUFI03G03690, ORUFI03G03730, ORUFI03G03790, ORUFI03G03820, ORUFI03G03840, ORUFI03G03870, ORUFI03G03930, ORUFI03G03950, ORUFI03G03960, ORUFI03G03970, ORUFI03G03980, ORUFI03G04010, ORUFI03G04020,
ORUFI03G04030, ORUFI03G04040, ORUFI03G04070, ORUFI03G04100, ORUFI03G04110, ORUFI03G04160, ORUFI03G04250, ORUFI03G04280, ORUFI03G04320, ORUFI03G04420, ORUFI03G04440, ORUFI03G04460, ORUFI03G04470, ORUFI03G04480, ORUFI03G04520, ORUFI03G04550, ORUFI03G04570, ORUFI03G04590, ORUFI03G04600, ORUFI03G04620, ORUFI03G04630, ORUFI03G04660, ORUFI03G04670, ORUFI03G04680, ORUFI03G04740,
ORUFI03G04820, ORUFI03G04830, ORUFI03G04920, ORUFI03G04940, ORUFI03G04960, ORUFI03G04970, ORUFI03G04980, ORUFI03G05020, ORUFI03G05080, ORUFI03G05110, ORUFI03G05130, ORUFI03G05170, ORUFI03G05180, ORUFI03G05190, ORUFI03G05200, ORUFI03G05240, ORUFI03G05270, ORUFI03G05300, ORUFI03G05310, ORUFI03G05340, ORUFI03G05350, ORUFI03G05360, ORUFI03G05380, ORUFI03G05390, ORUFI03G05470,
ORUFI03G05490, ORUFI03G05500, ORUFI03G05510, ORUFI03G05520, ORUFI03G05530, ORUFI03G05540, ORUFI03G05550, ORUFI03G05580, ORUFI03G05590, ORUFI03G05610, ORUFI03G05620, ORUFI03G05640, ORUFI03G05670, ORUFI03G05680, ORUFI03G05770, ORUFI03G05830, ORUFI03G05880, ORUFI03G05910, ORUFI03G05920, ORUFI03G06020, ORUFI03G06060, ORUFI03G06070, ORUFI03G06090, ORUFI03G06110, ORUFI03G06150,
ORUFI03G06170, ORUFI03G06210, ORUFI03G06230, ORUFI03G06240, ORUFI03G06250, ORUFI03G06260, ORUFI03G06280, ORUFI03G06290, ORUFI03G06300, ORUFI03G06360, ORUFI03G06380, ORUFI03G06400, ORUFI03G06460, ORUFI03G06480, ORUFI03G06520, ORUFI03G06550, ORUFI03G06560, ORUFI03G06610, ORUFI03G06650, ORUFI03G06660, ORUFI03G06700, ORUFI03G06710, ORUFI03G06740, ORUFI03G06750, ORUFI03G06760,
ORUFI03G06780, ORUFI03G06810, ORUFI03G06840, ORUFI03G06870, ORUFI03G06930, ORUFI03G06940, ORUFI03G06950, ORUFI03G07030, ORUFI03G07040, ORUFI03G07050, ORUFI03G07080, ORUFI03G07100, ORUFI03G07120, ORUFI03G07130, ORUFI03G07200, ORUFI03G07210, ORUFI03G07230, ORUFI03G07240, ORUFI03G07250, ORUFI03G07280, ORUFI03G07290, ORUFI03G07300, ORUFI03G07310, ORUFI03G07320, ORUFI03G07380,
ORUFI03G07390, ORUFI03G07420, ORUFI03G07450, ORUFI03G07470, ORUFI03G07480, ORUFI03G07490, ORUFI03G07500, ORUFI03G07510, ORUFI03G07520, ORUFI03G07530, ORUFI03G07550, ORUFI03G07590, ORUFI03G07600, ORUFI03G07630, ORUFI03G07650, ORUFI03G07660, ORUFI03G07680, ORUFI03G07710, ORUFI03G07760, ORUFI03G07770, ORUFI03G07780, ORUFI03G07810, ORUFI03G07820, ORUFI03G07830, ORUFI03G07840,
ORUFI03G07850, ORUFI03G07920, ORUFI03G07930, ORUFI03G07940, ORUFI03G07950, ORUFI03G07960, ORUFI03G07970, ORUFI03G07980, ORUFI03G08010, ORUFI03G08030, ORUFI03G08060, ORUFI03G08120, ORUFI03G08130, ORUFI03G08180, ORUFI03G08200, ORUFI03G08310, ORUFI03G08340, ORUFI03G08360, ORUFI03G08380, ORUFI03G08450, ORUFI03G08460, ORUFI03G08470, ORUFI03G08480, ORUFI03G08490, ORUFI03G08520,
ORUFI03G08530, ORUFI03G08580, ORUFI03G08590, ORUFI03G08600, ORUFI03G08610, ORUFI03G08620, ORUFI03G08630, ORUFI03G08670, ORUFI03G08700, ORUFI03G08740, ORUFI03G08830, ORUFI03G08860, ORUFI03G08900, ORUFI03G09040, ORUFI03G09070, ORUFI03G09110, ORUFI03G09130, ORUFI03G09150, ORUFI03G09170, ORUFI03G09280, ORUFI03G09310, ORUFI03G09390, ORUFI03G09400, ORUFI03G09440, ORUFI03G09480,
ORUFI03G09530, ORUFI03G09560, ORUFI03G09570, ORUFI03G09600, ORUFI03G09610, ORUFI03G09660, ORUFI03G09690, ORUFI03G09700, ORUFI03G09760, ORUFI03G09840, ORUFI03G09870, ORUFI03G09920, ORUFI03G09930, ORUFI03G09950, ORUFI03G09960, ORUFI03G09990, ORUFI03G10000, ORUFI03G10010, ORUFI03G10040, ORUFI03G10070, ORUFI03G10080, ORUFI03G10090, ORUFI03G10110, ORUFI03G10160, ORUFI03G10190,
ORUFI03G10200, ORUFI03G10220, ORUFI03G10230, ORUFI03G10240, ORUFI03G10250, ORUFI03G10260, ORUFI03G10300, ORUFI03G10310, ORUFI03G10380, ORUFI03G10420, ORUFI03G10450, ORUFI03G10510, ORUFI03G10650, ORUFI03G10660, ORUFI03G10670, ORUFI03G10690, ORUFI03G10730, ORUFI03G10750, ORUFI03G10760, ORUFI03G10780, ORUFI03G10860, ORUFI03G10890, ORUFI03G10910, ORUFI03G10930, ORUFI03G11000,
ORUFI03G11040, ORUFI03G11050, ORUFI03G11100, ORUFI03G11120, ORUFI03G11140, ORUFI03G11150, ORUFI03G11180, ORUFI03G11200, ORUFI03G11230, ORUFI03G11240, ORUFI03G11260, ORUFI03G11270, ORUFI03G11280, ORUFI03G11390, ORUFI03G11400, ORUFI03G11420, ORUFI03G11510, ORUFI03G11540, ORUFI03G11560, ORUFI03G11570, ORUFI03G11580, ORUFI03G11590, ORUFI03G11600, ORUFI03G11640, ORUFI03G11660
